Organism: Clostridium pasteurianum DSM 525 = ATCC 6013. Proteins placed by automatic annotation (unreviewed entries).

Sub-pathway: FAD from FMN
Step 1 of 1: FAD synthase (EC 2.7.7.2); riboflavin kinase (EC 2.7.1.26). Genes: ribC (CLPA_c20330, A0A0H3J865)
  FMN + ATP + H(+) = FAD + diphosphate [RHEA:17237]
  riboflavin + ATP = FMN + ADP + H(+) [RHEA:14357]

Pathway: FAD biosynthesis (cofactor biosynthesis) in Clostridium pasteurianum DSM 525 = ATCC 6013.
